Organism: Parahoeflea olei. Proteins placed by automatic annotation (unreviewed entries).

Sub-pathway: 2-amino-4-hydroxy-6-hydroxymethyl-7,8-dihydropteridine diphosphate from 7,8-dihydroneopterin triphosphate
Step 3 of 4: dihydroneopterin aldolase (EC 4.1.2.25). Genes: AWJ14_04170 (A0A1C1YX68)
  7,8-dihydroneopterin = 6-hydroxymethyl-7,8-dihydropterin + glycolaldehyde [RHEA:10540]

Sub-pathway: 7,8-dihydrofolate from 2-amino-4-hydroxy-6-hydroxymethyl-7,8-dihydropteridine diphosphate and 4-aminobenzoate
Step 1 of 2: dihydropteroate synthase (EC 2.5.1.15). Genes: AWJ14_04165 (A0A1C1YWY0)
  (7,8-dihydropterin-6-yl)methyl diphosphate + 4-aminobenzoate = 7,8-dihydropteroate + diphosphate [RHEA:19949]
Step 2 of 2: tetrahydrofolate synthase (EC 6.3.2.17). Genes: AWJ14_12620 (A0A1C1YRJ9)
  (6S)-5,6,7,8-tetrahydrofolyl-(gamma-L-Glu)(n) + L-glutamate + ATP = (6S)-5,6,7,8-tetrahydrofolyl-(gamma-L-Glu)(n+1) + ADP + phosphate + H(+) [RHEA:10580]

Sub-pathway: 5,6,7,8-tetrahydrofolate from 7,8-dihydrofolate
Step 1 of 1: dihydrofolate reductase (EC 1.5.1.3). Genes: AWJ14_14495 (A0A1C1YQB0)
  (6S)-5,6,7,8-tetrahydrofolate + NADP(+) = 7,8-dihydrofolate + NADPH + H(+) [RHEA:15009]

Not placed at a step:
Other members. Genes: AWJ14_04175 (A0A1C1YWY4)

Pathway: tetrahydrofolate biosynthesis (cofactor biosynthesis) in Parahoeflea olei.
